Glycogen biosynthesis in Microbacterium rhizomatis

Class: Glycan biosynthesis. Proteins placed by automatic annotation (unreviewed entries).

Member: glucose-1-phosphate adenylyltransferase (EC 2.7.7.27). Genes: glgC (F6B43_04120, A0A5J5J440)
  alpha-D-glucose 1-phosphate + ATP + H(+) = ADP-alpha-D-glucose + diphosphate [RHEA:12120]
Member: maltokinase (EC 2.7.1.175). Genes: F6B43_00860 (A0A5J5J5A4)
  D-maltose + ATP = alpha-maltose 1-phosphate + ADP + H(+) [RHEA:31915]
Other members. Genes: glgB (F6B43_03340, A0A5J5J6E4)
